Organism: Escovopsis weberi. Proteins placed by automatic annotation (unreviewed entries).

Other members. Genes: ESCO_000414 (A0A0M8N2W8)

Pathway: ergosterol biosynthesis (steroid metabolism) in Escovopsis weberi.
